A KEGG organism pathway
Organism: Leuconostoc suionicum (Prokaryotes > Bacteria > Bacilli > Leuconostoc)
Derived from the reference map by orthology, which does not show that the pathway is active here.

[Reactions]
* L-Tyrosine <=> 3-(4-Hydroxyphenyl)pyruvate. L-Tyrosine + 2-Oxoglutarate <=> 3-(4-Hydroxyphenyl)pyruvate + L-Glutamate (R00734, EC 2.6.1.9). Catalysed by histidinol-phosphate aminotransferase: A6B45_07350.
* Succinate semialdehyde => Succinate. Succinate semialdehyde + NAD+ + H2O <=> Succinate + NADH + H+ (R00713, EC 1.2.1.16). Catalysed by succinate-semialdehyde dehydrogenase / glutarate-semialdehyde dehydrogenase: A6B45_02360.
* Succinate semialdehyde => Succinate. Succinate semialdehyde + NADP+ + H2O <=> Succinate + NADPH + H+ (R00714, EC 1.2.1.16, 1.2.1.79). Catalysed by succinate-semialdehyde dehydrogenase / glutarate-semialdehyde dehydrogenase: A6B45_02360.
* 3,4-Dihydroxyphenylethyleneglycol <=> 3,4-Dihydroxymandelaldehyde. 3,4-Dihydroxyphenylethyleneglycol + NAD+ <=> 3,4-Dihydroxymandelaldehyde + NADH + H+ (R04880, EC 1.1.1.1). Catalysed by acetaldehyde dehydrogenase / alcohol dehydrogenase: A6B45_00620; alcohol dehydrogenase, propanol-preferring: A6B45_09255.

This pathway is Tyrosine metabolism - Leuconostoc suionicum.
KEGG pathway lsu00350
Class: Metabolism > Amino acid metabolism
